Phosphonate and phosphinate metabolism - Buttiauxella sp. 3AFRM03
KEGG pathway buf00440
Organism: Buttiauxella sp. 3AFRM03 (Prokaryotes > Bacteria > Enterobacteria > Buttiauxella)
The steps and any description are KEGG's general ones. This genome's genes are matched to them by orthology.
Class: Metabolism > Metabolism of other amino acids

Natural products containing carbon-phosphorous bonds, so-called C-P compounds, are derivatives of phosphonate and phosphinate with substitution of alkyl group for hydrogen of phosphorus-hydrogen bonds. C-P compounds have been found in many organisms, but only protists and bacteria, mostly Actinobacteria, have biosynthetic capacity. A common reaction in the biosynthetic pathway is C-P bond forming reaction from phosphoenolpyruvate (PEP) to phosphonopyruvate (PnPy) catalyzed by PEP phosphomutase. 2-Aminoethylphosphonate (AEP) is the most abundant C-P compound in the natural world. AEP derivatives include phosphonoprotein, phosphonoglycan, and phosphonolipid. Other known C-P compounds are bioactive substances used in medicine (antibiotics) and agriculture (herbicide) such as fosfomycin, FR-33289, rhizocticin, and bialaphos.

Reactions
- Methylphosphonate => alpha-D-Ribose 1-methylphosphonate 5-triphosphate. ATP + Methylphosphonate <=> alpha-D-Ribose 1-methylphosphonate 5-triphosphate + Adenine (R10185, EC 2.7.8.37). Catalysed by alpha-D-ribose 1-methylphosphonate 5-triphosphate synthase subunit PhnL: phnL (D8682_13705); alpha-D-ribose 1-methylphosphonate 5-triphosphate synthase subunit PhnI: D8682_13690; alpha-D-ribose 1-methylphosphonate 5-triphosphate synthase subunit PhnH: phnH (D8682_13685); alpha-D-ribose 1-methylphosphonate 5-triphosphate synthase subunit PhnG: phnG (D8682_13680).
- alpha-D-Ribose 1-methylphosphonate 5-triphosphate => alpha-D-Ribose 1-methylphosphonate 5-phosphate. alpha-D-Ribose 1-methylphosphonate 5-triphosphate + H2O <=> alpha-D-Ribose 1-methylphosphonate 5-phosphate + Diphosphate (R10186, EC 3.6.1.63). Catalysed by alpha-D-ribose 1-methylphosphonate 5-triphosphate diphosphatase: D8682_13710.
- alpha-D-Ribose 1-methylphosphonate 5-phosphate => Methane + alpha-D-Ribose 1,2-cyclic phosphate 5-phosphate. alpha-D-Ribose 1-methylphosphonate 5-phosphate + S-Adenosyl-L-methionine + Reduced acceptor <=> alpha-D-Ribose 1,2-cyclic phosphate 5-phosphate + Methane + L-Methionine + 5'-Deoxyadenosine + Acceptor (R10204, EC 4.7.1.1). Catalysed by alpha-D-ribose 1-methylphosphonate 5-phosphate C-P lyase: D8682_13695.
- alpha-D-Ribose 1,2-cyclic phosphate 5-phosphate => D-Ribose 1,5-bisphosphate. alpha-D-Ribose 1,2-cyclic phosphate 5-phosphate + H2O <=> D-Ribose 1,5-bisphosphate (R10205, EC 3.1.4.55). Catalysed by phosphoribosyl 1,2-cyclic phosphate phosphodiesterase: phnP (D8682_13725).
- 2-Aminoethylphosphonate => 2-Acetamidoethylphosphonate. Acetyl-CoA + 2-Aminoethylphosphonate <=> 2-Acetamidoethylphosphonate + CoA (R11479, EC 2.3.1.280). Catalysed by (aminoalkyl)phosphonate N-acetyltransferase / [protein]-L-lysine N-acetyltransferase: D8682_13720.
